MapMan bin: Solute transport > carrier-mediated transport > DMT superfamily > solute transporter (UmamiT)
Species: Hordeum vulgare
Database: MapMan bin assignment (PLAZA 5.0)
Identifier: 24.2.1.5
Parent bin: Solute transport > carrier-mediated transport > DMT superfamily

Genes assigned to this bin (58):
Horvu_MOREX_3H01G006800, Horvu_MOREX_3H01G019200, Horvu_MOREX_1H01G399700, Horvu_MOREX_2H01G696400, Horvu_MOREX_6H01G282500, Horvu_MOREX_3H01G479000, Horvu_MOREX_6H01G502300, Horvu_MOREX_3H01G483400, Horvu_MOREX_7H01G653100, Horvu_MOREX_3H01G653600, Horvu_MOREX_7H01G193700, Horvu_MOREX_1H01G275000, Horvu_MOREX_5H01G386400, Horvu_MOREX_7H01G402400, Horvu_MOREX_7H01G016100, Horvu_MOREX_6H01G015800, Horvu_MOREX_3H01G488500, Horvu_MOREX_1H01G011800, Horvu_MOREX_2H01G306600, Horvu_MOREX_6H01G415800, Horvu_MOREX_2H01G322400, Horvu_MOREX_1H01G434500, Horvu_MOREX_6H01G502100, Horvu_MOREX_7H01G113500, Horvu_MOREX_7H01G656400,
Horvu_MOREX_2H01G301400, Horvu_MOREX_4H01G470600, Horvu_MOREX_2H01G193300, Horvu_MOREX_6H01G502000, Horvu_MOREX_2H01G769000, Horvu_MOREX_6H01G016800, Horvu_MOREX_7H01G089600, Horvu_MOREX_2H01G781300, Horvu_MOREX_5H01G678800, Horvu_MOREX_7H01G569500, Horvu_MOREX_7H01G361300, Horvu_MOREX_1H01G011600, Horvu_MOREX_7H01G113100, Horvu_MOREX_5H01G369300, Horvu_MOREX_7H01G021000, Horvu_MOREX_6H01G502600, Horvu_MOREX_2H01G757200, Horvu_MOREX_2H01G757300, Horvu_MOREX_7H01G705100, Horvu_MOREX_1H01G145900, Horvu_MOREX_2H01G445800, Horvu_MOREX_7H01G021100, Horvu_MOREX_7H01G113600, Horvu_MOREX_4H01G509700, Horvu_MOREX_4H01G406100,
Horvu_MOREX_6H01G502500, Horvu_MOREX_6H01G015900, Horvu_MOREX_5H01G015400, Horvu_MOREX_5H01G369200, Horvu_MOREX_5H01G386300, Horvu_MOREX_7H01G646800, Horvu_MOREX_3H01G257800, Horvu_MOREX_3H01G010000
